Coenzyme A biosynthesis in Roseicyclus mahoneyensis

Class: Cofactor biosynthesis. Proteins placed by automatic annotation (unreviewed entries).

Sub-pathway: CoA from (R)-pantothenate
Step 1 of 5: pantothenate kinase (EC 2.7.1.33). Genes: coaX (C7455_103287, A0A316GJ10)
  (R)-pantothenate + ATP = (R)-4'-phosphopantothenate + ADP + H(+) [RHEA:16373]
Step 3 of 5: phosphopantothenoylcysteine decarboxylase (EC 4.1.1.36); phosphopantothenate--cysteine ligase (CTP) (EC 6.3.2.5). Genes: coaBC (C7455_108109, A0A316GEC0)
  N-[(R)-4-phosphopantothenoyl]-L-cysteine + H(+) = (R)-4'-phosphopantetheine + CO2 [RHEA:16793]
  (R)-4'-phosphopantothenate + L-cysteine + CTP = N-[(R)-4-phosphopantothenoyl]-L-cysteine + CMP + diphosphate + H(+) [RHEA:19397]
Step 4 of 5: pantetheine-phosphate adenylyltransferase (EC 2.7.7.3). Genes: coaD (C7455_101455, A0A316GNS6)
  (R)-4'-phosphopantetheine + ATP + H(+) = 3'-dephospho-CoA + diphosphate [RHEA:19801]
Step 5 of 5: dephospho-CoA kinase (EC 2.7.1.24). Genes: coaE (C7455_102273, A0A316GPY9)
  3'-dephospho-CoA + ATP = ADP + CoA + H(+) [RHEA:18245]
